Chorismate biosynthesis in Sphingomonas carotinifaciens

Class: Metabolic intermediate biosynthesis. Proteins placed by automatic annotation (unreviewed entries).

Sub-pathway: chorismate from D-erythrose 4-phosphate and phosphoenolpyruvate
Step 2 of 7: 3-dehydroquinate synthase (EC 4.2.3.4). Genes: aroB (SAMN05216557_102423, A0A1G7IXU2)
  7-phospho-2-dehydro-3-deoxy-D-arabino-heptonate = 3-dehydroquinate + phosphate [RHEA:21968]
Step 3 of 7: 3-dehydroquinate dehydratase (EC 4.2.1.10). Genes: aroQ (SAMN05216557_10285, A0A1G7I1Z2)
  3-dehydroquinate = 3-dehydroshikimate + H2O [RHEA:21096]
Step 4 of 7: shikimate dehydrogenase (NADP(+)) (EC 1.1.1.25). Genes: aroE (SAMN05216557_1011072, A0A1G7GXH6)
  shikimate + NADP(+) = 3-dehydroshikimate + NADPH + H(+) [RHEA:17737]
Step 5 of 7: shikimate kinase (EC 2.7.1.71). Genes: aroK (SAMN05216557_102422, A0A1G7IYR9)
  shikimate + ATP = 3-phosphoshikimate + ADP + H(+) [RHEA:13121]
Step 6 of 7: 3-phosphoshikimate 1-carboxyvinyltransferase (EC 2.5.1.19). Genes: aroA (SAMN05216557_1029, A0A1G7HV38)
  3-phosphoshikimate + phosphoenolpyruvate = 5-O-(1-carboxyvinyl)-3-phosphoshikimate + phosphate [RHEA:21256]
Step 7 of 7: chorismate synthase (EC 4.2.3.5). Genes: aroC (SAMN05216557_103286, A0A1G7KWU3)
  5-O-(1-carboxyvinyl)-3-phosphoshikimate = chorismate + phosphate [RHEA:21020]
